CTP biosynthesis via salvage pathway in Sclerotinia trifoliorum

Class: Pyrimidine metabolism. Proteins placed by automatic annotation (unreviewed entries).

Sub-pathway: CTP from cytidine
Step 1 of 3: uridine/cytidine kinase (EC 2.7.1.48). Genes: SCLTRI_LOCUS8480 (A0A8H2W2Y5)
  uridine + ATP = UMP + ADP + H(+) [RHEA:16825]
  cytidine + ATP = CMP + ADP + H(+) [RHEA:24674]
